Starch and sucrose metabolism - Thiomicrolovo immobilis
KEGG pathway timm00500
Organism: Thiomicrolovo immobilis (Prokaryotes > Bacteria > Campylobacterota > Thiomicrolovo)
Genes are placed on KEGG's reference pathway by orthology. The organism may not use every step.
Only part of this genome's gene assignments is listed here.
Class: Metabolism > Carbohydrate metabolism

Glycogen biosynthesis, glucose-1P => glycogen/starch (module M00854, partly present)
(1) D-Glucose 1-phosphate => UDP-glucose. UTP + D-Glucose 1-phosphate <=> Diphosphate + UDP-glucose (R00289, EC 2.7.7.9). Catalysed by UTP--glucose-1-phosphate uridylyltransferase: galU (WCX72_07770).
(2) UDP-glucose => Amylose. Reaction R00292.
(3) From the substrate of step 1: D-Glucose 1-phosphate => ADP-glucose. Reaction R00948.
(4) ADP-glucose => Amylose. ADP-glucose + Amylose <=> ADP + Amylose (R02421, EC 2.4.1.21). Catalysed by starch synthase: glgA (WCX72_06715).
(5) Amylose <=> Starch (R02110, EC 2.4.1.18). Catalysed by 1,4-alpha-glucan branching enzyme: glgB (WCX72_06710).

Glycogen degradation, glycogen => glucose-6P (module M00855, partly present)
(1) Starch => D-Glucose 1-phosphate. Starch + Orthophosphate <=> Amylose + D-Glucose 1-phosphate (R02111, EC 2.4.1.1). Catalysed by glycogen phosphorylase: glgP (WCX72_06700); 4-alpha-glucanotransferase: malQ (WCX72_02460).
(2) D-Glucose 1-phosphate <=> D-Glucose 6-phosphate (R08639, EC 5.4.2.2). Catalysed by phosphoglucomutase: pgm (WCX72_00165).

Further reactions
- D-Glucose => D-Glucose 6-phosphate. ATP + D-Glucose <=> ADP + D-Glucose 6-phosphate (R00299, EC 2.7.1.2). Catalysed by glucokinase: glk (WCX72_03550).
- Maltose => D-Glucose + Amylose. Amylose + n D-Glucose <=> n Maltose (R05196, EC 2.4.1.25). Catalysed by 4-alpha-glucanotransferase: malQ.
